Glycosylphosphatidylinositol-anchor biosynthesis in Kineococcus radiotolerans SRS30216 = ATCC BAA-149

Class: Glycolipid biosynthesis. Proteins placed by automatic annotation (unreviewed entries).

Other members. Genes: Krad_1147 (A6W746), Krad_4104 (A6WFH8)
